Organism: Seinonella peptonophila. Proteins placed by automatic annotation (unreviewed entries).

Sub-pathway: 7,8-dihydroneopterin triphosphate from GTP
Step 1 of 1: GTP cyclohydrolase I (EC 3.5.4.16). Genes: folE (SAMN05444392_101454, A0A1M4TGQ9)
  GTP + H2O = 7,8-dihydroneopterin 3'-triphosphate + formate + H(+) [RHEA:17473]

Pathway: 7,8-dihydroneopterin triphosphate biosynthesis (cofactor biosynthesis) in Seinonella peptonophila.
